Organism: Zostera marina
Source: MapMan bin assignment (PLAZA 5.0)

Genes assigned to this bin (2):
- Zosma03g24640
- Zosma05g24010

MapMan bin: Cell wall organisation > cutin and suberin > export > suberin/cutin lipid exporter (DSO)
Identifier: 21.9.4.1
Parent bin: Cell wall organisation > cutin and suberin > export
